Organism: Utricularia gibba
Source: MapMan bin assignment (PLAZA 5.0)

Genes assigned to this bin (1):
- unitig_22.g5332

MapMan bin: Photosynthesis > photophosphorylation > photosystem II > repair and reassembly cycle > photoprotective factor (MPH1)
Identifier: 1.1.1.4.5
Parent bin: Photosynthesis > photophosphorylation > photosystem II > repair and reassembly cycle
